GDP-L-fucose biosynthesis via de novo pathway in Quercus lobata

Class: Nucleotide-sugar biosynthesis. Proteins placed by automatic annotation (unreviewed entries).

Sub-pathway: GDP-L-fucose from GDP-alpha-D-mannose
Step 2 of 2: GDP-L-fucose synthase (EC 1.1.1.271). Genes: LOC115977306 (A0A7N2R090)
  GDP-beta-L-fucose + NADP(+) = GDP-4-dehydro-alpha-D-rhamnose + NADPH + H(+) [RHEA:18885]
